One subsystem of Gut microbiome atlas model msp_2209, a genome-scale metabolic model of unclassified Succinatimonas (metagenomic species pangenome msp_2209): 12 reactions.
The model file names no subsystems; reactions are grouped by the subsystem or pathway that their identifiers have in BiGG, VMH, KEGG or MetaCyc, so a group may be only a fragment of its pathway.

1. ATP:L-aspartate 4-phosphotransferase, EC 2.7.2.4
   ATP + L-Aspartate + H+ <=> ADP + 4-Phospho-L-aspartate  (cytosol)

2. L-Aspartate-4-semialdehyde:NADP+ oxidoreductase (phosphorylating), EC 1.2.1.11
   NADP + Phosphate + L-Aspartate4-semialdehyde <=> NADPH + 4-Phospho-L-aspartate  (cytosol)

3. L-O-Phosphoserine phosphohydrolase, EC 3.1.3.3
   H2O + phosphoserine => Phosphate + L-Serine + H+  (cytosol)

4. L-serine ammonia-lyase, EC 4.2.1.13, 4.3.1.15, 4.3.1.17, 4.3.1.19
   L-Serine => NH3 + Pyruvate  (cytosol)

5. 5,10-Methylenetetrahydrofolate:glycine hydroxymethyltransferase, EC 2.1.2.1
   H2O + Glycine + 5-10-Methylenetetrahydrofolate <=> L-Serine + Tetrahydrofolate  (cytosol)

6. L-Serine hydro-lyase (adding indoleglycerol-phosphate), EC 4.2.1.20
   L-Serine + Indoleglycerol phosphate => H2O + L-Tryptophan + Glyceraldehyde3-phosphate  (cytosol)

7. 3-Phosphoserine:2-oxoglutarate aminotransferase, EC 2.6.1.52
   2-Oxoglutarate + phosphoserine <=> L-Glutamate + 3-Phosphonooxypyruvate  (cytosol)

8. 3-Phospho-D-glycerate:NAD+ 2-oxidoreductase, EC 1.1.1.95
   NADH + H+ + 3-Phosphonooxypyruvate => NAD + 3-Phosphoglycerate  (cytosol)

9. L-Allothreonine acetaldehyde-lyase, EC 4.1.2.5
   L-Allothreonine => Glycine + Acetaldehyde  (cytosol)

10. L-Threonine acetaldehyde-lyase, EC 4.1.2.5
   Glycine + Acetaldehyde => L-Threonine  (cytosol)

11. L-threonine ammonia-lyase, EC 4.3.1.19
   L-Threonine => NH3 + 2-Oxobutyrate  (cytosol)

12. L-2,4-diaminobutanoate carboxy-lyase, EC 4.1.1.86
   H+ + L-2,4-Diaminobutyrate => CO2 + 1,3-Propanediamine  (cytosol)

Subsystem: Glycine, serine and threonine metabolism